Organism: Solanum tuberosum
Source: MapMan bin assignment (Mercator4 v7, UniTato)

Genes assigned to this bin (2):
- Soltu.DM.03G011080
- Soltu.DM.11G003800

MapMan bin: 29 > 1 > 1 > 3 > 2
Identifier: 29.1.1.3.2
Parent bin: Plant organogenesis > leaf formation > adaxial polarity > regulatory AS1-AS2 complex
